A KEGG organism pathway
Organism: Spirillospora sp. NBC_01491 (Prokaryotes > Bacteria > Actinomycetota > Spirillospora)
Derived from the reference map by orthology, which does not show that the pathway is active here.

## Reaction sequence 1 (genes listed for only part of it)
1. Sulfur-carrier protein => Adenylyl-[sulfur-carrier protein]. Reaction R07459. No gene is listed for this step.
2. Adenylyl-[sulfur-carrier protein] => Thiocarboxy-[sulfur-carrier protein]. [Enzyme]-S-sulfanylcysteine + Adenylyl-[sulfur-carrier protein] + Reduced acceptor <=> AMP + Thiocarboxy-[sulfur-carrier protein] + [Enzyme]-cysteine + Acceptor (R07461, EC 2.8.1.4). Catalysed by tRNA uracil 4-sulfurtransferase: thiI (OHA34_35595).
3. New starting compound: Glycine => Iminoglycine. Glycine + Oxygen <=> Iminoglycine + Hydrogen peroxide (R07463, EC 1.4.3.19). Catalysed by glycine oxidase: thiO (OHA34_35665).
4. 1-Deoxy-D-xylulose 5-phosphate + Iminoglycine + Thiocarboxy-[sulfur-carrier protein] => 2-[(2R,5Z)-2-Carboxy-4-methylthiazol-5(2H)-ylidene]ethyl phosphate. 1-Deoxy-D-xylulose 5-phosphate + Iminoglycine + Thiocarboxy-[sulfur-carrier protein] <=> 2-[(2R,5Z)-2-Carboxy-4-methylthiazol-5(2H)-ylidene]ethyl phosphate + Sulfur-carrier protein + 2 H2O (R10247, EC 2.8.1.10). Catalysed by thiazole synthase: OHA34_35655.
5. 2-[(2R,5Z)-2-Carboxy-4-methylthiazol-5(2H)-ylidene]ethyl phosphate => 2-(2-Carboxy-4-methylthiazol-5-yl)ethyl phosphate. Reaction R09977. No gene is listed for this step.
6. New starting compound: Aminoimidazole ribotide => 4-Amino-2-methyl-5-(phosphooxymethyl)pyrimidine. Reaction R03472. No gene is listed for this step.
7. 4-Amino-2-methyl-5-(phosphooxymethyl)pyrimidine => 4-Amino-5-hydroxymethyl-2-methylpyrimidine diphosphate. ATP + 4-Amino-2-methyl-5-(phosphooxymethyl)pyrimidine <=> ADP + 4-Amino-5-hydroxymethyl-2-methylpyrimidine diphosphate (R04509, EC 2.7.4.7). Catalysed by hydroxymethylpyrimidine/phosphomethylpyrimidine kinase: thiD (OHA34_32945).
8. 4-Amino-5-hydroxymethyl-2-methylpyrimidine diphosphate + 2-(2-Carboxy-4-methylthiazol-5-yl)ethyl phosphate => Thiamin monophosphate. 4-Amino-5-hydroxymethyl-2-methylpyrimidine diphosphate + 2-(2-Carboxy-4-methylthiazol-5-yl)ethyl phosphate <=> Thiamin monophosphate + Diphosphate + CO2 (R10712, EC 2.5.1.3). Catalysed by thiamine-phosphate pyrophosphorylase: thiE (OHA34_35680).
9. Thiamin monophosphate => Thiamin diphosphate. ATP + Thiamin monophosphate <=> ADP + Thiamin diphosphate (R00617, EC 2.7.4.16). Catalysed by thiamine-monophosphate kinase: OHA34_32935.

## Reaction sequence 2 (genes listed for only part of it)
1. 5-(2-Hydroxyethyl)-4-methylthiazole => 4-Methyl-5-(2-phosphooxyethyl)thiazole. Reaction R04448. No gene is listed for this step.
2. New starting compound: 4-Amino-5-hydroxymethyl-2-methylpyrimidine => 4-Amino-2-methyl-5-(phosphooxymethyl)pyrimidine. ATP + 4-Amino-5-hydroxymethyl-2-methylpyrimidine <=> ADP + 4-Amino-2-methyl-5-(phosphooxymethyl)pyrimidine (R03471, EC 2.7.1.49). Catalysed by hydroxymethylpyrimidine/phosphomethylpyrimidine kinase: thiD.
3. 4-Amino-2-methyl-5-(phosphooxymethyl)pyrimidine => 4-Amino-5-hydroxymethyl-2-methylpyrimidine diphosphate. Reaction R04509 (thiD), as in step 7 of reaction sequence 1.
4. 4-Amino-5-hydroxymethyl-2-methylpyrimidine diphosphate + 4-Methyl-5-(2-phosphooxyethyl)thiazole => Thiamin monophosphate. 4-Amino-5-hydroxymethyl-2-methylpyrimidine diphosphate + 4-Methyl-5-(2-phosphooxyethyl)thiazole <=> Diphosphate + Thiamin monophosphate (R03223, EC 2.5.1.3). Catalysed by thiamine-phosphate pyrophosphorylase: thiE.

## Further reactions
* Thiamin monophosphate => Thiamine. Thiamin monophosphate + H2O <=> Thiamine + Orthophosphate (R02135, EC 3.1.3.1, 3.1.3.100). Catalysed by alkaline phosphatase: OHA34_22665; ribosome biogenesis GTPase / thiamine phosphate phosphatase: rsgA (OHA34_09585), rsgA (OHA34_31260).
* Thiamin diphosphate => Thiamin monophosphate. Thiamin diphosphate + H2O <=> Thiamin monophosphate + Orthophosphate (R00615, EC 3.6.1.-). Catalysed by ribosome biogenesis GTPase / thiamine phosphate phosphatase: rsgA.
* Thiamin diphosphate => Thiamin triphosphate. Thiamin diphosphate + ADP <=> Thiamin triphosphate + AMP (R11319, EC 2.7.4.3). Catalysed by adenylate kinase: OHA34_05325, OHA34_19670.
* Thiamine => 4-Amino-5-hydroxymethyl-2-methylpyrimidine + 5-(2-Hydroxyethyl)-4-methylthiazole. Thiamine + H2O <=> 4-Amino-5-hydroxymethyl-2-methylpyrimidine + 5-(2-Hydroxyethyl)-4-methylthiazole + H+ (R02133, EC 3.5.99.2). Catalysed by thiaminase (transcriptional activator TenA): OHA34_23260.
* 4-Amino-5-aminomethyl-2-methylpyrimidine => 4-Amino-5-hydroxymethyl-2-methylpyrimidine. 4-Amino-5-aminomethyl-2-methylpyrimidine + H2O <=> 4-Amino-5-hydroxymethyl-2-methylpyrimidine + Ammonia (R09993, EC 3.5.99.2). Catalysed by thiaminase (transcriptional activator TenA): OHA34_23260.
* D-Glyceraldehyde 3-phosphate + Pyruvate => 1-Deoxy-D-xylulose 5-phosphate. Pyruvate + D-Glyceraldehyde 3-phosphate <=> 1-Deoxy-D-xylulose 5-phosphate + CO2 (R05636, EC 2.2.1.7). Catalysed by 1-deoxy-D-xylulose-5-phosphate synthase: dxs (OHA34_10950).
* [Enzyme]-cysteine + L-Cysteine => [Enzyme]-S-sulfanylcysteine. [Enzyme]-cysteine + L-Cysteine <=> [Enzyme]-S-sulfanylcysteine + L-Alanine (R07460, EC 2.8.1.7). Catalysed by cysteine desulfurase: OHA34_32455, OHA34_35390.

Name of this pathway: Thiamine metabolism - Spirillospora sp. NBC_01491
KEGG pathway spiq00730
Class: Metabolism > Metabolism of cofactors and vitamins
